Organism: Homo sapiens

Predicted complexes listed under this subunit:
- [this subunit], MID1IP1 [hu.MAP3]
- ACACB, OR52H1, [this subunit], MID1IP1 [hu.MAP3]

Subunit: THRSP